A KEGG organism pathway
Organism: Aquila chrysaetos chrysaetos (golden eagle) (Eukaryotes > Animals > Birds > Accipitriformes)
Genes are placed on KEGG's reference pathway by orthology. The organism may not use every step.

[Genes]
115333450: U1 spliceosomal RNA [K14276]
115342345: U1 spliceosomal RNA [K14276]
115344184: U1 spliceosomal RNA [K14276]
115344188: U1 spliceosomal RNA [K14276]
115344189: U1 spliceosomal RNA [K14276]
115346677: U1 spliceosomal RNA [K14276]
115351422: U1 spliceosomal RNA [K14276]
115351423: U1 spliceosomal RNA [K14276]
115351424: U1 spliceosomal RNA [K14276]
115351425: U1 spliceosomal RNA [K14276]
115351430: U1 spliceosomal RNA [K14276]
115351431: U1 spliceosomal RNA [K14276]
115351432: U1 spliceosomal RNA [K14276]
115351433: U1 spliceosomal RNA [K14276]
115353630: U1 spliceosomal RNA [K14276]
115353641: U1 spliceosomal RNA [K14276]
115334746: U2 spliceosomal RNA [K14277]
115338330: U2 spliceosomal RNA [K14277]
115338331: U2 spliceosomal RNA [K14277]
115338332: U2 spliceosomal RNA [K14277]
115338333: U2 spliceosomal RNA [K14277]
115338463: U2 spliceosomal RNA [K14277]
115338464: U2 spliceosomal RNA [K14277]
115338465: U2 spliceosomal RNA [K14277]
115338467: U2 spliceosomal RNA [K14277]
115343432: U2 spliceosomal RNA [K14277]
115345261: U2 spliceosomal RNA [K14277]
115352237: U2 spliceosomal RNA [K14277]
115346680: U4 spliceosomal RNA [K14278]
115346681: U4 spliceosomal RNA [K14278]
115342360: U5 spliceosomal RNA [K14279]
115344190: U5 spliceosomal RNA [K14279]
115347777: U5 spliceosomal RNA [K14279]
115349704: U5 spliceosomal RNA [K14279]
115349715: U5 spliceosomal RNA [K14279]
115349726: U5 spliceosomal RNA [K14279]
115349727: U5 spliceosomal RNA [K14279]
115349728: U5 spliceosomal RNA [K14279]
115334747: U6 spliceosomal RNA [K14280]
115342361: U6 spliceosomal RNA [K14280]
115345272: U6 spliceosomal RNA [K14280]
115347790: U6 spliceosomal RNA [K14280]
115349705: U6 spliceosomal RNA [K14280]
115349706: U6 spliceosomal RNA [K14280]
DDX46 (115334065): probable ATP-dependent RNA helicase DDX46 [K12811; EC 5.6.2.7]
DHX16 (115337888): pre-mRNA-splicing factor ATP-dependent RNA helicase DHX16 isoform X1 [K12813; EC 5.6.2.6]
DHX38 (115345812): pre-mRNA-splicing factor ATP-dependent RNA helicase PRP16 [K12815; EC 5.6.2.6]
CDC40 (115335486): pre-mRNA-processing factor 17 [K12816]
PRPF18 (115341054): pre-mRNA-splicing factor 18 isoform X2 [K12817]
DHX8 (115345128): ATP-dependent RNA helicase DHX8 isoform X1 [K12818; EC 5.6.2.6]
SLU7 (115334103): pre-mRNA-splicing factor SLU7 isoform X1 [K12819]
DHX15 (115339021): pre-mRNA-splicing factor ATP-dependent RNA helicase DHX15 [K12820; EC 5.6.2.6]
SNRPB (115339535): small nuclear ribonucleoprotein-associated proteins B and B' [K11086]
SNRPD1 (115339948): small nuclear ribonucleoprotein Sm D1 [K11087]
SNRPD3 (115345633): small nuclear ribonucleoprotein Sm D3 [K11088]
115334891: small nuclear ribonucleoprotein E isoform X1 [K11097]
SNRPF (115336382): small nuclear ribonucleoprotein F [K11098]
SNRPG (115349958): small nuclear ribonucleoprotein G [K11099]
SNRPA (115337709): LOW QUALITY PROTEIN: U1 small nuclear ribonucleoprotein A [K11091]
SNRPC (115334842): U1 small nuclear ribonucleoprotein C isoform X1 [K11095]
PRPF40A (115342432): pre-mRNA-processing factor 40 homolog A isoform X1 [K12821]
RBM25 (115333868): RNA-binding protein 25 isoform X1 [K12822]
DDX5 (115341365): probable ATP-dependent RNA helicase DDX5 isoform X1 [K12823; EC 5.6.2.7]
TCERG1 (115334123): transcription elongation regulator 1 isoform X1 [K12824]
FUS (115338555): RNA-binding protein FUS isoform X1 [K13098]
SNRPA1 (115341234): U2 small nuclear ribonucleoprotein A' [K11092]
SNRPB2 (115344837): U2 small nuclear ribonucleoprotein B'' isoform X1 [K11094]
SF3A1 (115346226): splicing factor 3A subunit 1 [K12825]
SF3A2 (115349313): LOW QUALITY PROTEIN: splicing factor 3A subunit 2 [K12826]
SF3A3 (115351948): splicing factor 3A subunit 3 [K12827]
SF3B1 (115342813): splicing factor 3B subunit 1 isoform X1 [K12828]
SF3B3 (115346486): splicing factor 3B subunit 3 [K12830]
SF3B4 (115345467): splicing factor 3B subunit 4 isoform X1 [K12831]
SF3B5 (115344829): splicing factor 3B subunit 5 [K12832]
SF3B6 (115351271): splicing factor 3B subunit 6 [K12833]
PHF5A (115352638): PHD finger-like domain-containing protein 5A isoform X1 [K12834]
DDX42 (115344341): ATP-dependent RNA helicase DDX42 isoform X1 [K12835; EC 5.6.2.7]
U2AF1 (115344079): splicing factor U2AF 35 kDa subunit isoform X2 [K12836]
PUF60 (115340760): poly(U)-binding-splicing factor PUF60 isoform X1 [K12838]
SMNDC1 (115348621): survival of motor neuron-related-splicing factor 30 [K12839]
RBM17 (115341825): splicing factor 45 isoform X1 [K12840]
CHERP (115349096): LOW QUALITY PROTEIN: calcium homeostasis endoplasmic reticulum protein [K12841]
U2SURP (115346859): U2 snRNP-associated SURP motif-containing protein isoform X1 [K12842]
RP9 (115339561): retinitis pigmentosa 9 protein [K19604]
LSM3 (115353689): U6 snRNA-associated Sm-like protein LSm3 [K12622]
LSM4 (115349618): U6 snRNA-associated Sm-like protein LSm4 [K12623]
LSM5 (115338849): U6 snRNA-associated Sm-like protein LSm5 isoform X1 [K12624]
LSM6 (115343713): U6 snRNA-associated Sm-like protein LSm6 [K12625]
LSM7 (115348765): U6 snRNA-associated Sm-like protein LSm7 isoform X1 [K12626]
LSM8 (115341728): LSM8 homolog, U6 small nuclear RNA associated [K12627]
PRPF3 (115346172): U4/U6 small nuclear ribonucleoprotein Prp3 isoform X1 [K12843]
PRPF4 (115335345): U4/U6 small nuclear ribonucleoprotein Prp4 [K12662]
PPIH (115343132): peptidyl-prolyl cis-trans isomerase H [K09567; EC 5.2.1.8]
SNU13 (115352632): NHP2-like protein 1 [K12845]
SNRNP27 (115349923): U4/U6.U5 small nuclear ribonucleoprotein 27 kDa protein [K12846]
USP39 (115349898): U4/U6.U5 tri-snRNP-associated protein 2 isoform X1 [K12847]
SART1 (115347002): LOW QUALITY PROTEIN: U4/U6.U5 tri-snRNP-associated protein 1 [K11984]
ZMAT2 (115333969): zinc finger matrin-type protein 2 [K12848]
PRPF38A (115349667): pre-mRNA-splicing factor 38A [K12849]
PRPF38B (115348803): pre-mRNA-splicing factor 38B [K12850]
EFTUD2 (115344894): 116 kDa U5 small nuclear ribonucleoprotein component [K12852]
SNRNP200 (115349980): U5 small nuclear ribonucleoprotein 200 kDa helicase [K12854; EC 5.6.2.6]
PRPF6 (115339442): pre-mRNA-processing factor 6 [K12855]
PRPF8 (115346940): LOW QUALITY PROTEIN: pre-mRNA-processing-splicing factor 8 [K12856]
SNRNP40 (115351731): U5 small nuclear ribonucleoprotein 40 kDa protein isoform X1 [K12857]
DDX23 (115351010): LOW QUALITY PROTEIN: probable ATP-dependent RNA helicase DDX23 [K12858; EC 5.6.2.7]
TXNL4A (115352903): thioredoxin-like protein 4A isoform X1 [K12859]
PRPF19 (115352054): pre-mRNA-processing factor 19 [K10599; EC 2.3.2.27]
CDC5L (115351235): cell division cycle 5-like protein isoform X2 [K12860]
BCAS2 (115334931): pre-mRNA-splicing factor SPF27 isoform X1 [K12861]
PLRG1 (115342833): pleiotropic regulator 1 [K12862]
CWC15 (115353414): spliceosome-associated protein CWC15 homolog [K12863]
CTNNBL1 (115339150): beta-catenin-like protein 1 isoform X1 [K12864]
HSPA8 (115344320): heat shock cognate 71 kDa protein [K03283]
WBP11 (115336164): WW domain-binding protein 11 [K12866]
SNW1 (115334604): SNW domain-containing protein 1 [K06063]
SYF2 (115351543): pre-mRNA-splicing factor SYF2 [K12868]
CRNKL1 (115344474): crooked neck-like protein 1 [K12869]
ISY1 (115353829): pre-mRNA-splicing factor ISY1 homolog [K12870]
PPIL1 (115335146): LOW QUALITY PROTEIN: peptidyl-prolyl cis-trans isomerase-like 1 [K12733; EC 5.2.1.8]
PPIE (115351510): peptidyl-prolyl cis-trans isomerase E [K09564; EC 5.2.1.8]
CCDC12 (115339660): coiled-coil domain-containing protein 12 isoform X1 [K12871]
RBM22 (115334025): pre-mRNA-splicing factor RBM22 isoform X1 [K12872]
BUD31 (115335782): protein BUD31 homolog [K12873]
AQR (115351536): RNA helicase aquarius [K12874]
EIF4A3 (115349048): eukaryotic initiation factor 4A-III [K13025; EC 5.6.2.7]
RBM8A (115346344): RNA-binding protein 8A [K12876]
MAGOH (115348949): protein mago nashi homolog [K12877]
THOC1 (115340090): THO complex subunit 1 isoform X2 [K12878]
THOC2 (115333586): THO complex subunit 2 isoform X1 [K12879]
THOC3 (115334033): THO complex subunit 3 [K12880]
ALYREF (115341986): THO complex subunit 4 [K12881]
NCBP1 (115336917): nuclear cap-binding protein subunit 1 [K12882]
121232948: nuclear cap-binding protein subunit 1-like isoform X1 [K12882]
115333855: nuclear cap-binding protein subunit 2 [K12883]
NCBP2 (115346847): nuclear cap-binding protein subunit 2 [K12883]
HNRNPA3 (115342460): heterogeneous nuclear ribonucleoprotein A3 isoform X1 [K12741]
HNRNPA1 (115351208): heterogeneous nuclear ribonucleoprotein A1 isoform X1 [K12741]
RBMX (115333919): RNA-binding motif protein, X chromosome isoform X1 [K12885]
HNRNPK (115337470): heterogeneous nuclear ribonucleoprotein K isoform X1 [K12886]
HNRNPM (115349273): heterogeneous nuclear ribonucleoprotein M isoform X1 [K12887]
HNRNPU (115349753): heterogeneous nuclear ribonucleoprotein U isoform X1 [K12888]
SRSF1 (115347111): serine/arginine-rich splicing factor 1 [K12890]
SRSF2 (115342200): serine/arginine-rich splicing factor 2 [K12891]
SRSF3 (115335174): serine/arginine-rich splicing factor 3 [K12892]
SRSF5 (115333770): serine/arginine-rich splicing factor 5 isoform X1 [K12893]
SRSF6 (115339216): serine/arginine-rich splicing factor 6 [K12893]
115351136: serine/arginine-rich splicing factor 5-like isoform X1 [K12893]
SRSF4 (115351900): serine/arginine-rich splicing factor 4 isoform X1 [K12893]
SRSF7 (115338612): serine/arginine-rich splicing factor 7 [K12896]
115338701: serine/arginine-rich splicing factor 7-like isoform X1 [K12896]
TRA2A (115339030): transformer-2 protein homolog alpha isoform X1 [K12897]
TRA2B (115347063): transformer-2 protein homolog beta isoform X1 [K12897]
SRSF10 (115351545): serine/arginine-rich splicing factor 10 isoform X1 [K12900]

This pathway is Spliceosome - Aquila chrysaetos chrysaetos (golden eagle).
KEGG pathway achc03040
Class: Genetic Information Processing > Transcription

After transcription, eukaryotic mRNA precursors contain protein-coding exons and noncoding introns. In the following splicing, introns are excised and exons are joined by a macromolecular complex, the spliceosome. The standard spliceosome is made up of five small nuclear ribonucleoproteins (snRNPs), U1, U2, U4, U5, and U6 snRNPs, and several spliceosome-associated proteins (SAPs). Spliceosomes are not a simple stable complex, but a dynamic family of particles that assemble on the mRNA precursor and help fold it into a conformation that allows transesterification to proceed. Various spliceosome forms (e.g. A-, B- and C-complexes) have been identified.
